A0A8I6G2U9
Organism: Rattus norvegicus (translated from human by orthology)
Identifier: A0A8I6G2U9

Regulation collected from pathway and interaction resources:
1. Src (Proto-oncogene tyrosine-protein kinase Src) activates A0A8I6G2U9 [HPRD, PhosphoPoint, REACH, RLIMS-P, SIGNOR, Sparser; PMID 9687503, 19596797, 24174371, 31999741, 20943948]
2. A6J4J4 acts on A0A8I6G2U9 [SPIKE; PMID 17525332]
3. Atr acts on A0A8I6G2U9 [SPIKE; PMID 18077418]
4. A0A0G2JSI8 regulates transcription of A0A8I6G2U9 [HTRIdb; PMID 20610535]
5. Binding partners, no direction known: A6H9Q3 [IntAct, Lit-BM-17; PMID 19464300]; Adam15 [DOMINO, HINT, HPRD, InnateDB, IntAct, Lit-BM-17, SPIKE; PMID 16374509, 25825872, 18296648]; Pak2 [DOMINO, HPRD, SPIKE; PMID 16374509]